One subsystem of EMBL GEMs Quasibacillus thermotolerans SGZ 8, a genome-scale metabolic model of Quasibacillus thermotolerans SGZ 8: 5 reactions and 5 genes.
The model file names no subsystems; reactions are grouped by the subsystem or pathway that their identifiers have in BiGG, VMH, KEGG or MetaCyc, so a group may be only a fragment of its pathway.

reaction | equation | compartment | EC | gene rule | PMID
Catechol 2 3 dioxygenase | O2 + Catechol -> 2-Hydroxymuconate semialdehyde | cytosol | 1.13.11.2 | WP_039237200.1 | -
2 Hydroxymuconate semialdehyde | H2O + NAD+ + 2-Hydroxymuconate semialdehyde -> 3 H+ + NADH + 2-Hydroxymuconate | cytosol | 1.2.1.85 | WP_039237212.1 | -
4 oxalocrotonate tautomerase | 2-Hydroxymuconate <-> 4-oxalocrotonate | cytosol | 5.3.2.6 | WP_039237210.1 | -
4 oxalocrotonate decarboxylase | H+ + 4-oxalocrotonate -> CO2 + 2-Oxopent-4-enoate | cytosol | - | WP_039235967.1 | -
2 hydroxymuconic semi aldehyde | H2O + 2-Hydroxymuconate semialdehyde -> Formate + 2 H+ + 2-Oxopent-4-enoate | cytosol | 3.7.1.9 | WP_039235102.1 | -

Genes: WP_039235967.1, WP_039237210.1, WP_039237200.1, WP_039237212.1, WP_039235102.1

Subsystem: Aromatic Compounds Degradation, Toluene Pathway